Organism: Arthrobacter livingstonensis. Proteins placed by automatic annotation (unreviewed entries).

Sub-pathway: NH(3) and pyruvate from L-alanine
Step 1 of 1: alanine dehydrogenase (EC 1.4.1.1). Genes: ald (CVV68_07840, A0A2V5L9Q3)
  L-alanine + NAD(+) + H2O = pyruvate + NH4(+) + NADH + H(+) [RHEA:18405]

Pathway: L-alanine degradation via dehydrogenase pathway (amino-acid degradation) in Arthrobacter livingstonensis.
